Target: Ttf1
Organism: Rattus norvegicus (translated from human by orthology)
Evidence: text mining, prediction, high-throughput screens or automatic expansion of pathway diagrams; not curated as such by hand
Identifier: A0A8I6AA77

Text-mined or predicted regulation:
- Ttf1 induces transcription of Ttf1 [ExTRI; PMID 11046146, 11161473, 16960125, 21637535, 21784970, 23358112, 8822209, 9325161, 9328356]
- A6HBN7 induces transcription of Ttf1 [ExTRI; PMID 11046146, 9588495]
- A0A0G2K638 induces transcription of Ttf1 [ExTRI; PMID 9915795]
- A0A8I6GM16 induces transcription of Ttf1 [ExTRI; PMID 7913891]
- A6HMD5 induces transcription of Ttf1 [ExTRI; PMID 7913891]
- A6IIG2 induces transcription of Ttf1 [ExTRI; PMID 23358112]
- A6K7B1 induces transcription of Ttf1 [ExTRI; PMID 8668179]
- A6KCZ1 induces transcription of Ttf1 [ExTRI; PMID 7913891]
- Bmal1 induces transcription of Ttf1 [ExTRI; PMID 12122016]
- Clock induces transcription of Ttf1 [ExTRI; PMID 12122016]
- Gata6 (Transcription factor GATA-6) induces transcription of Ttf1 [ExTRI; PMID 9915795]
- Hoxa4 induces transcription of Ttf1 [ExTRI; PMID 7913891]
- Hoxb3 induces transcription of Ttf1 [ExTRI; PMID 7913891]
- Hoxc8 induces transcription of Ttf1 [ExTRI; PMID 7913891]
- Hoxd3 induces transcription of Ttf1 [ExTRI; PMID 7913891]
- Hoxd8 induces transcription of Ttf1 [ExTRI; PMID 7913891]
- Nfic induces transcription of Ttf1 [ExTRI; PMID 11046146]
- Sp1 (Transcription factor Sp1) induces transcription of Ttf1 [ExTRI; PMID 21784970]
- Transcription factors without a cited paper, each regulates transcription of Ttf1: A6HTZ6, A6JL60 [ENCODE-proximal]; E2f4, Egr1, Ets1, Runx1, Spi1, Tal1 [PAZAR, DoRothEA confidence D]